# Peptidoglycan biosynthesis - Heyndrickxia coagulans 2-6
KEGG pathway bck00550
Organism: Heyndrickxia coagulans 2-6 (Prokaryotes > Bacteria > Bacilli > Heyndrickxia)
The steps and any description are KEGG's general ones. This genome's genes are matched to them by orthology.
Class: Metabolism > Glycan biosynthesis and metabolism

Peptidoglycan is a macromolecule made of long aminosugar strands cross-linked by short peptides. It forms the cell wall in bacteria surrounding the cytoplasmic membrane. The glycan strands are typically comprised of repeating N-acetylglucosamine (GlcNAc) and N-acetylmuramic acid (MurNAc) disaccharides. Each MurNAc is linked to a peptide of three to five amino acid residues. Disaccharide subunits are first assembled on the cytoplasmic side of the bacterial membrane on a polyisoprenoid anchor (lipid I and II). Polymerization of disaccharide subunits by transglycosylases and cross-linking of glycan strands by transpeptidases occur on the other side of the membrane. Bacterial cell wall biosynthesis inhibitors form a major class of antibiotics.

[Reactions]
- UDP-N-acetyl-alpha-D-glucosamine => UDP-N-acetyl-3-(1-carboxyvinyl)-D-glucosamine. Phosphoenolpyruvate + UDP-N-acetyl-alpha-D-glucosamine <=> UDP-N-acetyl-3-(1-carboxyvinyl)-D-glucosamine + Orthophosphate (R00660, EC 2.5.1.7). Catalysed by UDP-N-acetylglucosamine 1-carboxyvinyltransferase: BCO26_2790, BCO26_2818.
- UDP-N-acetyl-3-(1-carboxyvinyl)-D-glucosamine => UDP-N-acetylmuramate. UDP-N-acetylmuramate + NAD+ <=> UDP-N-acetyl-3-(1-carboxyvinyl)-D-glucosamine + NADH + H+ (R03191, EC 1.3.1.98). Catalysed by UDP-N-acetylmuramate dehydrogenase: BCO26_1444.
- UDP-N-acetylmuramate => UDP-N-acetylmuramoyl-L-alanine. ATP + UDP-N-acetylmuramate + L-Alanine <=> ADP + Orthophosphate + UDP-N-acetylmuramoyl-L-alanine (R03193, EC 6.3.2.8). Catalysed by UDP-N-acetylmuramate--alanine ligase: BCO26_2031.
- UDP-N-acetylmuramoyl-L-alanine => UDP-N-acetylmuramoyl-L-alanyl-D-glutamate. ATP + UDP-N-acetylmuramoyl-L-alanine + D-Glutamate <=> ADP + Orthophosphate + UDP-N-acetylmuramoyl-L-alanyl-D-glutamate (R02783, EC 6.3.2.9). Catalysed by UDP-N-acetylmuramoylalanine--D-glutamate ligase: murD (BCO26_1018).
- UDP-N-acetylmuramoyl-L-alanyl-gamma-D-glutamyl-L-lysine + D-Alanyl-D-alanine => UDPMurNAc(oyl-L-Ala-D-gamma-Glu-L-Lys-D-Ala-D-Ala). ATP + UDP-N-acetylmuramoyl-L-alanyl-gamma-D-glutamyl-L-lysine + D-Alanyl-D-alanine <=> ADP + Orthophosphate + UDPMurNAc(oyl-L-Ala-D-gamma-Glu-L-Lys-D-Ala-D-Ala) (R04573, EC 6.3.2.10). Catalysed by UDP-N-acetylmuramoyl-tripeptide--D-alanyl-D-alanine ligase: murF (BCO26_2769).
- UDPMurNAc(oyl-L-Ala-D-gamma-Glu-L-Lys-D-Ala-D-Ala) + di-trans,poly-cis-Undecaprenyl phosphate => MurAc(oyl-L-Ala-D-gamma-Glu-L-Lys-D-Ala-D-Ala)-diphospho-undecaprenol. UDPMurNAc(oyl-L-Ala-D-gamma-Glu-L-Lys-D-Ala-D-Ala) + di-trans,poly-cis-Undecaprenyl phosphate <=> UMP + MurAc(oyl-L-Ala-D-gamma-Glu-L-Lys-D-Ala-D-Ala)-diphospho-undecaprenol (R05629, EC 2.7.8.13). Catalysed by phospho-N-acetylmuramoyl-pentapeptide-transferase: mraY (BCO26_1017).
- MurAc(oyl-L-Ala-D-gamma-Glu-L-Lys-D-Ala-D-Ala)-diphospho-undecaprenol => Undecaprenyl-diphospho-N-acetylmuramoyl-(N-acetylglucosamine)-L-alanyl-gamma-D-glutamyl-L-lysyl-D-alanyl-D-alanine. MurAc(oyl-L-Ala-D-gamma-Glu-L-Lys-D-Ala-D-Ala)-diphospho-undecaprenol + UDP-N-acetyl-alpha-D-glucosamine <=> Undecaprenyl-diphospho-N-acetylmuramoyl-(N-acetylglucosamine)-L-alanyl-gamma-D-glutamyl-L-lysyl-D-alanyl-D-alanine + UDP (R05662, EC 2.4.1.227). Catalysed by UDP-N-acetylglucosamine--N-acetylmuramyl-(pentapeptide) pyrophosphoryl-undecaprenol N-acetylglucosamine transferase: murG (BCO26_1020).
- UDP-N-acetylmuramoyl-L-alanyl-D-glutamate => UDP-N-acetylmuramoyl-L-alanyl-gamma-D-glutamyl-meso-2,6-diaminopimelate. ATP + UDP-N-acetylmuramoyl-L-alanyl-D-glutamate + meso-2,6-Diaminoheptanedioate <=> ADP + Orthophosphate + UDP-N-acetylmuramoyl-L-alanyl-gamma-D-glutamyl-meso-2,6-diaminopimelate (R02788, EC 6.3.2.13). Catalysed by UDP-N-acetylmuramoyl-L-alanyl-D-glutamate--2,6-diaminopimelate ligase: murE (BCO26_1015).
- UDP-N-acetylmuramoyl-L-alanyl-gamma-D-glutamyl-meso-2,6-diaminopimelate + D-Alanyl-D-alanine => UDP-N-acetylmuramoyl-L-alanyl-D-glutamyl-6-carboxy-L-lysyl-D-alanyl-D-alanine. ATP + UDP-N-acetylmuramoyl-L-alanyl-gamma-D-glutamyl-meso-2,6-diaminopimelate + D-Alanyl-D-alanine <=> ADP + Orthophosphate + UDP-N-acetylmuramoyl-L-alanyl-D-glutamyl-6-carboxy-L-lysyl-D-alanyl-D-alanine (R04617, EC 6.3.2.10). Catalysed by UDP-N-acetylmuramoyl-tripeptide--D-alanyl-D-alanine ligase: murF.
- UDP-N-acetylmuramoyl-L-alanyl-D-glutamyl-6-carboxy-L-lysyl-D-alanyl-D-alanine + di-trans,poly-cis-Undecaprenyl phosphate => Undecaprenyl-diphospho-N-acetylmuramoyl-L-alanyl-D-glutamyl-meso-2,6-diaminopimeloyl-D-alanyl-D-alanine. UDP-N-acetylmuramoyl-L-alanyl-D-glutamyl-6-carboxy-L-lysyl-D-alanyl-D-alanine + di-trans,poly-cis-Undecaprenyl phosphate <=> UMP + Undecaprenyl-diphospho-N-acetylmuramoyl-L-alanyl-D-glutamyl-meso-2,6-diaminopimeloyl-D-alanyl-D-alanine (R05630, EC 2.7.8.13). Catalysed by phospho-N-acetylmuramoyl-pentapeptide-transferase: mraY.
- Undecaprenyl-diphospho-N-acetylmuramoyl-L-alanyl-D-glutamyl-meso-2,6-diaminopimeloyl-D-alanyl-D-alanine => Undecaprenyl-diphospho-N-acetylmuramoyl-(N-acetylglucosamine)-L-alanyl-D-glutamyl-meso-2,6-diaminopimeloyl-D-alanyl-D-alanine. Undecaprenyl-diphospho-N-acetylmuramoyl-L-alanyl-D-glutamyl-meso-2,6-diaminopimeloyl-D-alanyl-D-alanine + UDP-N-acetyl-alpha-D-glucosamine <=> Undecaprenyl-diphospho-N-acetylmuramoyl-(N-acetylglucosamine)-L-alanyl-D-glutamyl-meso-2,6-diaminopimeloyl-D-alanyl-D-alanine + UDP (R05032, EC 2.4.1.227). Catalysed by UDP-N-acetylglucosamine--N-acetylmuramyl-(pentapeptide) pyrophosphoryl-undecaprenol N-acetylglucosamine transferase: murG.
- UDP-N-acetyl-3-(1-carboxyvinyl)-D-glucosamine => UDP-N-acetylmuramate. UDP-N-acetylmuramate + NADP+ <=> UDP-N-acetyl-3-(1-carboxyvinyl)-D-glucosamine + NADPH + H+ (R03192, EC 1.3.1.98). Catalysed by UDP-N-acetylmuramate dehydrogenase: BCO26_1444.
- D-Alanine <=> D-Alanyl-D-alanine. ATP + 2 D-Alanine <=> ADP + Orthophosphate + D-Alanyl-D-alanine (R01150, EC 6.3.2.4). Catalysed by D-alanine-D-alanine ligase: BCO26_2770.
- di-trans,poly-cis-Undecaprenol => di-trans,poly-cis-Undecaprenyl phosphate. ATP + di-trans,poly-cis-Undecaprenol <=> ADP + di-trans,poly-cis-Undecaprenyl phosphate (R05626, EC 2.7.1.66). Catalysed by undecaprenol kinase: BCO26_1733.
- trans,trans-Farnesyl diphosphate => di-trans,poly-cis-Undecaprenyl diphosphate. trans,trans-Farnesyl diphosphate + 8 Isopentenyl diphosphate <=> di-trans,poly-cis-Undecaprenyl diphosphate + 8 Diphosphate (R06447, EC 2.5.1.31). Catalysed by undecaprenyl diphosphate synthase: uppS (BCO26_1166).
- di-trans,poly-cis-Undecaprenyl diphosphate => di-trans,poly-cis-Undecaprenyl phosphate. di-trans,poly-cis-Undecaprenyl diphosphate + H2O <=> di-trans,poly-cis-Undecaprenyl phosphate + Orthophosphate (R05627, EC 3.6.1.27). Catalysed by undecaprenyl-diphosphatase: yubB (BCO26_0312); undecaprenyl-diphosphatase: ywoA (BCO26_2213).

[Other genes on the map]
- BCO26_1521: penicillin-binding protein, 1A family [K05366; EC 2.4.99.28, 3.4.16.4]
- BCO26_2250: penicillin-binding protein, 1A family [K12555; EC 2.4.99.28, 3.4.16.4]
- BCO26_2841: penicillin-binding protein, 1A family [K21464; EC 2.4.99.28, 3.4.16.4]
- BCO26_0980: cell cycle protein [K03588; EC 2.4.99.28]
- BCO26_1019: stage V sporulation protein E [K03588; EC 2.4.99.28]
- BCO26_2204: cell cycle protein [K05837; EC 2.4.99.28]
- pbpB (BCO26_1013): Peptidoglycan glycosyltransferase [K08724]
- BCO26_1014: stage V sporulation protein [K08384]
- (sporulation-specific: penicillin-binding protein)
- pbpA (BCO26_1704): penicillin-binding protein transpeptidase [K21465]
- BCO26_0071: peptidase S11 D-alanyl-D-alanine carboxypeptidase 1 [K07258; EC 3.4.16.4]
- BCO26_1596: peptidase S11 D-alanyl-D-alanine carboxypeptidase 1 [K07258; EC 3.4.16.4]
- BCO26_1609: Serine-type D-Ala-D-Ala carboxypeptidase [K07258; EC 3.4.16.4]
- dacC (BCO26_1487): D-alanyl-D-alanine carboxypeptidase/D-alanyl-D-alanine-endopeptidase [K07259; EC 3.4.16.4, 3.4.21.-]
- yodJ (BCO26_1257): peptidase M15B and M15C DD-carboxypeptidase VanY/endolysin [K07260; EC 3.4.17.14]

[Compounds on the reference map, across all species]
UDP-N-acetyl-alpha-D-glucosamine; D-Alanine; trans,trans-Farnesyl diphosphate; UDP-N-acetylmuramoyl-L-alanyl-D-glutamate; D-Alanyl-D-alanine; UDP-N-acetylmuramate; UDP-N-acetylmuramoyl-L-alanine; di-trans,poly-cis-Undecaprenyl diphosphate; UDP-N-acetyl-3-(1-carboxyvinyl)-D-glucosamine; UDPMurNAc(oyl-L-Ala-D-gamma-Glu-L-Lys-D-Ala-D-Ala); MurAc(oyl-L-Ala-D-gamma-Glu-L-Lys-D-Ala-D-Ala)-diphospho-undecaprenol; UDP-N-acetylmuramoyl-L-alanyl-gamma-D-glutamyl-meso-2,6-diaminopimelate; UDP-N-acetylmuramoyl-L-alanyl-D-glutamyl-6-carboxy-L-lysyl-D-alanyl-D-alanine; UDP-N-acetylmuramoyl-L-alanyl-gamma-D-glutamyl-L-lysine; Undecaprenyl-diphospho-N-acetylmuramoyl-(N-acetylglucosamine)-L-alanyl-gamma-D-glutamyl-L-lysyl-D-alanyl-D-alanine; Undecaprenyl-diphospho-N-acetylmuramoyl-(N-acetylglucosamine)-L-alanyl-D-isoglutaminyl-L-lysyl-D-alanyl-D-alanine; Undecaprenyl-diphospho-N-acetylmuramoyl-(N-acetylglucosamine)-L-alanyl-D-isoglutaminyl-L-lysyl-(glycyl)5-D-alanyl-D-alanine; Crosslinked peptidoglycan; Undecaprenyl-diphospho-N-acetylmuramoyl-L-alanyl-D-glutamyl-meso-2,6-diaminopimeloyl-D-alanyl-D-alanine; Undecaprenyl-diphospho-N-acetylmuramoyl-(N-acetylglucosamine)-L-alanyl-D-glutamyl-meso-2,6-diaminopimeloyl-D-alanyl-D-alanine; Undecaprenyl-diphospho-N-acetylmuramoyl-(N-acetylglucosamine)-L-alanyl-D-isoglutaminyl-L-lysyl-(glycyl)-D-alanyl-D-alanine; Undecaprenyl-diphospho-N-acetylmuramoyl-(N-acetylglucosamine)-L-alanyl-D-isoglutaminyl-L-lysyl-(glycyl)3-D-alanyl-D-alanine; Undecaprenyl-diphospho-N-acetylmuramoyl-(N-acetylglucosamine)-L-alanyl-gamma-D-glutamyl-L-lysyl-(L-alanyl-L-alanyl)-D-alanyl-D-alanine; Undecaprenyl-diphospho-N-acetylmuramoyl-(N-acetylglucosamine)-L-alanyl-gamma-D-glutamyl-L-lysyl-(L-alanyl)-D-alanyl-D-alanine; di-trans,poly-cis-Undecaprenyl phosphate; di-trans,poly-cis-Undecaprenol; UDP-N-acetyl-alpha-D-muramoyl-L-alanyl-L-glutamate

[Related pathways]
- D-Amino acid metabolism; Amino sugar and nucleotide sugar metabolism; Terpenoid backbone biosynthesis
